# Riboflavin metabolism - Osmia bicornis bicornis (red mason bee)
KEGG pathway obb00740
Organism: Osmia bicornis bicornis (red mason bee) (Eukaryotes > Animals > Insects > Hymenoptera)
Genes are placed on KEGG's reference pathway by orthology. The organism may not use every step.
Class: Metabolism > Metabolism of cofactors and vitamins

## Reactions
- Riboflavin => FMN. ATP + Riboflavin <=> ADP + FMN (R00549, EC 2.7.1.26). Catalysed by riboflavin kinase: Rfk (114874613).
- FMN => FAD. ATP + FMN <=> Diphosphate + FAD (R00161, EC 2.7.7.2). Catalysed by FAD synthetase: 114875959.
- FMN => Riboflavin. FMN + H2O <=> Riboflavin + Orthophosphate (R00548, EC 3.1.3.2). Catalysed by low molecular weight phosphotyrosine protein phosphatase: 114882919, 114882920; lysosomal acid phosphatase: 114876342.
- Riboflavin => Reduced riboflavin. Reduced riboflavin + NADP+ <=> Riboflavin + NADPH + H+ (R05707, EC 1.5.1.30). Catalysed by biliverdin reductase / flavin reductase: 114877540.
- FAD => FADH2. FAD + NADPH + H+ <=> FADH2 + NADP+ (R09520, EC 1.5.1.30). Catalysed by biliverdin reductase / flavin reductase: 114877540.
